Glutathione metabolism in Geomicrobium halophilum

Class: Sulfur metabolism. Proteins placed by automatic annotation (unreviewed entries).

Member: gamma-glutamyltransferase (EC 2.3.2.2); glutathione gamma-glutamate hydrolase (EC 3.4.19.13). Genes: HNR44_001926 (A0A841Q1R8)
  an N-terminal (5-L-glutamyl)-[peptide] + an alpha-amino acid = 5-L-glutamyl amino acid + an N-terminal L-alpha-aminoacyl-[peptide] [RHEA:23904]
  glutathione + H2O = L-cysteinylglycine + L-glutamate [RHEA:28807]
  an S-substituted glutathione + H2O = an S-substituted L-cysteinylglycine + L-glutamate [RHEA:59468]
Member: glutathione gamma-glutamate hydrolase (EC 3.4.19.13); gamma-glutamyltransferase (EC 2.3.2.2). Genes: HNR44_003136 (A0A841Q0M2)
  an S-substituted glutathione + H2O = an S-substituted L-cysteinylglycine + L-glutamate [RHEA:59468]
  an N-terminal (5-L-glutamyl)-[peptide] + an alpha-amino acid = 5-L-glutamyl amino acid + an N-terminal L-alpha-aminoacyl-[peptide] [RHEA:23904]
  glutathione + H2O = L-cysteinylglycine + L-glutamate [RHEA:28807]
Member: glutathione gamma-glutamate hydrolase (EC 3.4.19.13); gamma-glutamyltransferase (EC 2.3.2.2). Genes: HNR44_002120 (A0A841PZJ8)
  an S-substituted glutathione + H2O = an S-substituted L-cysteinylglycine + L-glutamate [RHEA:59468]
  glutathione + H2O = L-cysteinylglycine + L-glutamate [RHEA:28807]
  an N-terminal (5-L-glutamyl)-[peptide] + an alpha-amino acid = 5-L-glutamyl amino acid + an N-terminal L-alpha-aminoacyl-[peptide] [RHEA:23904]
